One subsystem of EMBL GEMs Nocardiopsis alkaliphila YIM 80379, a genome-scale metabolic model of Nocardiopsis alkaliphila YIM 80379: 3 reactions and 2 genes.
The model file names no subsystems; reactions are grouped by the subsystem or pathway that their identifiers have in BiGG, VMH, KEGG or MetaCyc, so a group may be only a fragment of its pathway.

reaction | equation | compartment | EC | gene rule | PMID
B-ketoacyl synthetase (octadecanoate) | Acetyl-CoA + 23 H+ + 8 Malonyl-CoA + 16 NADPH => 8 CO2 + 9 CoA + 7 H2O + 16 NADP+ + Octadecanoate (n-C18:0) | cytosol | 2.3.1.41 | WP_017605224.1 and WP_017606260.1 | -
B-ketoacyl synthetase (n-C18:1) | Acetyl-CoA + 22 H+ + 8 Malonyl-CoA + 15 NADPH => 8 CO2 + 9 CoA + 7 H2O + 15 NADP+ + Octadecenoate (n-C18:1) | cytosol | - | WP_017605224.1 and WP_017606260.1 | -
B-ketoacyl synthetase (n-C16:1) | Acetyl-CoA + 19 H+ + 7 Malonyl-CoA + 13 NADPH => 7 CO2 + 8 CoA + 6 H2O + Hexadecenoate (n-C16:1) + 13 NADP+ | cytosol | - | WP_017605224.1 and WP_017606260.1 | -

Genes: WP_017605224.1, WP_017606260.1

Subsystem: Fatty acid synthesis